Selenocysteinyl-tRNA(Sec) biosynthesis in Oceanobacillus chungangensis

Class: Aminoacyl-tRNA biosynthesis. Proteins placed by automatic annotation (unreviewed entries).

Sub-pathway: L-seryl-tRNA(Sec) from L-serine and tRNA(Sec)
Step 1 of 1: serine--tRNA ligase (EC 6.1.1.11). Genes: serS (CWR45_14405, A0A3D8PNH6)
  tRNA(Ser) + L-serine + ATP = L-seryl-tRNA(Ser) + AMP + diphosphate + H(+) [RHEA:12292]
  tRNA(Sec) + L-serine + ATP = L-seryl-tRNA(Sec) + AMP + diphosphate + H(+) [RHEA:42580]
